Phytoene biosynthesis in Clavibacter michiganensis subsp. michiganensis

Class: Carotenoid biosynthesis. Proteins placed by automatic annotation (unreviewed entries).

Other members. Genes: crtB (CMMCAS07_05265, A0A251XLH8)
